Biosynthesis of siderophore group nonribosomal peptides - Mycolicibacterium poriferae
KEGG pathway mpof01053
Organism: Mycolicibacterium poriferae (Prokaryotes > Bacteria > Actinomycetota > Mycolicibacterium)
Projected from a reference pathway through KEGG orthologs, so not all of it need apply to this organism.
Class: Metabolism > Metabolism of terpenoids and polyketides

Reactions:
* Chorismate <=> Isochorismate (R01717, EC 5.4.4.2). Catalysed by isochorismate synthase: MPOR_20780.

Other genes on the map:
* MPOR_40370: 2,3-dihydroxybenzoate-AMP ligase [K04787; EC 6.3.2.-]
* MPOR_40360: non-ribosomal peptide synthetase [K04788]
* mbtE (MPOR_40320): non-ribosomal peptide synthetase [K04789]
* mbtC (MPOR_40340): polyketide synthase [K04790]
* mbtD (MPOR_40330): polyketide synthase [K04791]
* MPOR_40310: non-ribosomal peptide synthetase [K04792]
* MPOR_40300: lysine 6-monooxygenase [K04793]
